Organism: Intrasporangium chromatireducens Q5-1. Proteins placed by automatic annotation (unreviewed entries).

Sub-pathway: N(2)-acetyl-L-ornithine from L-glutamate
Step 2 of 4: acetylglutamate kinase (EC 2.7.2.8). Genes: argB (N864_07460, W9GMI7)
  N-acetyl-L-glutamate + ATP = N-acetyl-L-glutamyl 5-phosphate + ADP [RHEA:14629]
Step 3 of 4: N-acetyl-gamma-glutamyl-phosphate reductase (EC 1.2.1.38). Genes: argC (N864_18675, W9GG09)
  N-acetyl-L-glutamate 5-semialdehyde + phosphate + NADP(+) = N-acetyl-L-glutamyl 5-phosphate + NADPH + H(+) [RHEA:21588]
Step 4 of 4: acetylornithine transaminase (EC 2.6.1.11). Genes: argD (N864_07455, W9GJW0)
  N(2)-acetyl-L-ornithine + 2-oxoglutarate = N-acetyl-L-glutamate 5-semialdehyde + L-glutamate [RHEA:18049]

Sub-pathway: carbamoyl phosphate from bicarbonate
Step 1 of 1: carbamoyl-phosphate synthase (glutamine-hydrolyzing) (EC 6.3.5.5). Genes: carA (N864_02395, W9GRZ3)
  hydrogencarbonate + L-glutamine + 2 ATP + H2O = carbamoyl phosphate + L-glutamate + 2 ADP + phosphate + 2 H(+) [RHEA:18633]
  L-glutamine + H2O = L-glutamate + NH4(+) [RHEA:15889]
Step 1 of 1: carbamoyl-phosphate synthase (glutamine-hydrolyzing) (EC 6.3.5.5); carbamoyl-phosphate synthase (ammonia) (EC 6.3.4.16). Genes: carB (N864_02390, W9GRB5)
  hydrogencarbonate + L-glutamine + 2 ATP + H2O = carbamoyl phosphate + L-glutamate + 2 ADP + phosphate + 2 H(+) [RHEA:18633]
  hydrogencarbonate + NH4(+) + 2 ATP = carbamoyl phosphate + 2 ADP + phosphate + 2 H(+) [RHEA:18029]

Sub-pathway: L-arginine from L-ornithine and carbamoyl phosphate
Step 2 of 3: argininosuccinate synthase (EC 6.3.4.5). Genes: argG (N864_15285, W9GJZ0)
  L-citrulline + L-aspartate + ATP = 2-(N(omega)-L-arginino)succinate + AMP + diphosphate + H(+) [RHEA:10932]
Step 3 of 3: argininosuccinate lyase (EC 4.3.2.1). Genes: argH (N864_07445, W9GFV0)
  2-(N(omega)-L-arginino)succinate = fumarate + L-arginine [RHEA:24020]

Not placed at a step:
Other members. Genes: argR (N864_07450, W9GIX6)

Pathway: L-arginine biosynthesis (amino-acid biosynthesis) in Intrasporangium chromatireducens Q5-1.
